ECM-receptor interaction - Harmonia axyridis (harlequin ladybird)
KEGG pathway haxr04512
Organism: Harmonia axyridis (harlequin ladybird) (Eukaryotes > Animals > Insects > Coleoptera)
Projected from a reference pathway through KEGG orthologs, so not all of it need apply to this organism.
Only part of this genome's gene assignments is listed here.
Class: Environmental Information Processing > Signaling molecules and interaction

Interactions and regulation (reference wiring, genes placed by orthology)
Key: -> activation, -| inhibition, => induced expression, =| repressed expression, --- binding, -+- dissociation, ..> indirect effect, -/- lost interaction, ... state change.
123683222 [COL2A]/123689072 [COL9A] -> mys
LanB2 group (LanB2, LanB1, LanA, 123679175 [LAMA1_2]) -> mys
123683222 [COL2A]/123689072 [COL9A] -> mys
LanB2 group -> mys
123670547 [CHAD] -> mys
LanB2 group -> mys
123671400 [THBS2S] -> mys
123683222 [COL2A]/123689072 [COL9A] -> mys
123683222 [COL2A]/123689072 [COL9A] -> mys
LanB2 group -> mys
LanB2 group -> 123671547 [SV2]/123686377 [SV2]
123683222 [COL2A]/123689072 [COL9A] -> mys
123683222 [COL2A]/123689072 [COL9A] -> mys
LanB2 group -> mys
LanB2 group -> 123671756 [DAG1]
123686530 [AGRN] -> 123671756 [DAG1]
LanB2 group -> mys
123684364 [HMMR] is linked to Hyaluronic acid via Hyaluronic acid

Genes
123671400: thrombospondin 2/3/4/5 [K04659]
LanB2 (123672068): laminin, gamma 1 [K05635]
LanB1 (123686365): laminin, beta 1 [K05636]
123679175: laminin, alpha 1/2 [K05637]
mys (123681270): integrin beta 1 [K05719]
LanA (123673188): laminin, alpha 3/5 [K06240]
123670547: chondroadherin [K06248]
123686530: agrin [K06254]
123671547: synaptic vesicle glycoprotein 2C-like isoform X1 [K06258]
123686377: synaptic vesicle glycoprotein 2B isoform X1 [K06258]
123671756: dystroglycan 1 [K06265]
123684364: hyaluronan-mediated motility receptor [K06267]
123689072: collagen type IX alpha [K08131]
123683222: collagen type II alpha [K19719]
